# Mismatch repair - Aggregatibacter sp. oral taxon 513
KEGG pathway agj03430
Organism: Aggregatibacter sp. oral taxon 513 (Prokaryotes > Bacteria > other Gammaproteobacteria > Aggregatibacter)
Genes are placed on KEGG's reference pathway by orthology. The organism may not use every step.
Class: Genetic Information Processing > Replication and repair

Genes
- mutS (J5A60_00170): DNA mismatch repair protein MutS [K03555]
- mutL (J5A60_03545): DNA mismatch repair endonuclease MutL [K03572]
- mutH (J5A60_02225): DNA mismatch repair endonuclease MutH [K03573]
- uvrD (J5A60_05310): DNA helicase II [K03657; EC 5.6.2.4]
- sbcB (J5A60_04650): exodeoxyribonuclease I [K01141; EC 3.1.11.1]
- xseA (J5A60_02305): exodeoxyribonuclease VII large subunit [K03601; EC 3.1.11.6]
- xseB (J5A60_04350): exodeoxyribonuclease VII small subunit [K03602; EC 3.1.11.6]
- recJ (J5A60_06145): single-stranded-DNA-specific exonuclease RecJ [K07462; EC 3.1.-.-]
- J5A60_01115: single-stranded DNA-binding protein [K03111]
- ssb (J5A60_09260): single-stranded DNA-binding protein [K03111]
- ssb (J5A60_09390): single-stranded DNA-binding protein [K03111]
- dnaE (J5A60_01765): DNA polymerase III subunit alpha [K02337; EC 2.7.7.7]
- dnaN (J5A60_07045): DNA polymerase III subunit beta [K02338; EC 2.7.7.7]
- dnaX (J5A60_03345): DNA polymerase III subunit gamma/tau [K02343; EC 2.7.7.7]
- holA (J5A60_08130): DNA polymerase III subunit delta [K02340; EC 2.7.7.7]
- J5A60_01580: DNA polymerase III subunit delta' [K02341; EC 2.7.7.7]
- dnaQ (J5A60_06335): DNA polymerase III subunit epsilon [K02342; EC 2.7.7.7]
- J5A60_06270: DNA polymerase III subunit chi [K02339; EC 2.7.7.7]
- J5A60_06470: DNA polymerase III subunit psi [K02344; EC 2.7.7.7]
- ligA (J5A60_07220): NAD-dependent DNA ligase LigA [K01972; EC 6.5.1.2]
- J5A60_01140: Dam family site-specific DNA-(adenine-N6)-methyltransferase [K06223; EC 2.1.1.72]
